A KEGG organism pathway
Organism: Myxocyprinus asiaticus (Chinese sucker) (Eukaryotes > Animals > Fishes > Cypriniformes)
Genes are placed on KEGG's reference pathway by orthology. The organism may not use every step.

## Reaction sequence 1
(1) L-Tryptophan => L-Formylkynurenine. L-Tryptophan + Oxygen <=> L-Formylkynurenine (R00678, EC 1.13.11.11, 1.13.11.52). Catalysed by tryptophan 2,3-dioxygenase: 127412918, tdo2a (127417981), 127425913, 127428096; indoleamine 2,3-dioxygenase: 127415469.
(2) L-Formylkynurenine => L-Kynurenine. L-Formylkynurenine + H2O <=> Formate + L-Kynurenine (R01959, EC 3.5.1.9). Catalysed by arylformamidase: afmid (127426510).
(3) L-Kynurenine => 3-Hydroxy-L-kynurenine. L-Kynurenine + Oxygen + NADPH + H+ <=> 3-Hydroxy-L-kynurenine + NADP+ + H2O (R01960, EC 1.14.13.9). Catalysed by kynurenine 3-monooxygenase: 127412275, 127414414.
(4) 3-Hydroxy-L-kynurenine => 3-Hydroxyanthranilate. 3-Hydroxy-L-kynurenine + H2O <=> 3-Hydroxyanthranilate + L-Alanine (R02668, EC 3.7.1.3). Catalysed by kynureninase: 127449059.
(5) 3-Hydroxyanthranilate => 2-Amino-3-carboxymuconate semialdehyde. 3-Hydroxyanthranilate + Oxygen <=> 2-Amino-3-carboxymuconate semialdehyde (R02665, EC 1.13.11.6). Catalysed by 3-hydroxyanthranilate 3,4-dioxygenase: haao (127413668).
(6) 2-Amino-3-carboxymuconate semialdehyde => 2-Aminomuconate semialdehyde. 2-Amino-3-carboxymuconate semialdehyde <=> 2-Aminomuconate semialdehyde + CO2 (R04323, EC 4.1.1.45). Catalysed by aminocarboxymuconate-semialdehyde decarboxylase: acmsd (127446912).
(7) 2-Aminomuconate semialdehyde => 2-Aminomuconate. 2-Aminomuconate semialdehyde + NAD+ + H2O <=> 2-Aminomuconate + H+ + NADH (R03889, EC 1.2.1.32). Catalysed by aminomuconate-semialdehyde dehydrogenase: aldh8a1 (127420564).

## Reaction sequence 2
(1) L-Tryptophan => 5-Hydroxy-L-tryptophan. Tetrahydrobiopterin + L-Tryptophan + Oxygen <=> 5-Hydroxy-L-tryptophan + Dihydrobiopterin + H2O (R01814, EC 1.14.16.4). Catalysed by tryptophan 5-monooxygenase: 127412238, tph2 (127416723), tph1a (127435820), 127437503, 127443973, 127456398.
(2) 5-Hydroxy-L-tryptophan => Serotonin. 5-Hydroxy-L-tryptophan <=> Serotonin + CO2 (R02701, EC 4.1.1.28). Catalysed by aromatic-L-amino-acid/L-tryptophan decarboxylase: 127452567, ddc (127453616).
(3) Serotonin => N-Acetylserotonin. Acetyl-CoA + Serotonin <=> CoA + N-Acetylserotonin (R02911, EC 2.3.1.87). Catalysed by arylalkylamine N-acetyltransferase: aanat1 (127449031), 127449977, 127452121.
(4) N-Acetylserotonin => Melatonin. S-Adenosyl-L-methionine + N-Acetylserotonin <=> S-Adenosyl-L-homocysteine + Melatonin (R03130, EC 2.1.1.4). Catalysed by acetylserotonin O-methyltransferase: asmt2 (127411555), 127448275.

## Further reactions
L-Tryptophan => Tryptamine. L-Tryptophan <=> Tryptamine + CO2 (R00685, EC 4.1.1.105, 4.1.1.28). Catalysed by aromatic-L-amino-acid/L-tryptophan decarboxylase: 127452567, ddc.
3-Hydroxyanthranilate => Cinnavalininate. 2 3-Hydroxyanthranilate + 4 Oxygen <=> Cinnavalininate + 2 Superoxide + 2 Hydrogen peroxide + 2 H+ (R02670, EC 1.11.1.6). Catalysed by catalase: cat (127435858).
Indole-3-acetaldehyde => Indole-3-acetate. Indole-3-acetaldehyde + NAD+ + H2O <=> Indole-3-acetate + NADH + H+ (R02678, EC 1.2.1.3). Catalysed by aldehyde dehydrogenase (NAD+): aldh3a2a (127422570), 127429187, aldh3a1 (127429738), 127431038, aldh2.2 (127435818), 127449938, aldh16a1 (127451346); aldehyde dehydrogenase family 9 member A1: 127414608, 127424099, 127441089, aldh9a1b (127442640); aldehyde dehydrogenase family 7 member A1: aldh7a1 (127432454).
L-Tryptophan => Indolepyruvate. L-Tryptophan + H2O + Oxygen <=> Indolepyruvate + Ammonia + Hydrogen peroxide (R00677, EC 1.4.3.2). Catalysed by L-amino-acid oxidase: 127421781, il4i1 (127429679).
L-Formylkynurenine => Formylanthranilate. L-Formylkynurenine + H2O <=> Formylanthranilate + L-Alanine (R03936, EC 3.7.1.3). Catalysed by kynureninase: 127449059.
Formylanthranilate => Anthranilate. Formylanthranilate + H2O <=> Formate + Anthranilate (R00988, EC 3.5.1.9). Catalysed by arylformamidase: afmid.
L-Kynurenine => Anthranilate. L-Kynurenine + H2O <=> Anthranilate + L-Alanine (R00987, EC 3.7.1.3). Catalysed by kynureninase: 127449059.
L-Kynurenine => 4-(2-Aminophenyl)-2,4-dioxobutanoate. L-Kynurenine + 2-Oxoglutarate <=> 4-(2-Aminophenyl)-2,4-dioxobutanoate + L-Glutamate (R01956, EC 2.6.1.7). Catalysed by kynurenine---oxoglutarate transaminase / cysteine-S-conjugate beta-lyase / glutamine---phenylpyruvate transaminase: kyat1 (127427769), 127449633; kynurenine/2-aminoadipate aminotransferase: aadat (127453048).
3-Hydroxy-L-kynurenine => 4-(2-Amino-3-hydroxyphenyl)-2,4-dioxobutanoate. 3-Hydroxy-L-kynurenine + 2-Oxoglutarate <=> 4-(2-Amino-3-hydroxyphenyl)-2,4-dioxobutanoate + L-Glutamate (R04171, EC 2.6.1.7). Catalysed by kynurenine---oxoglutarate transaminase / cysteine-S-conjugate beta-lyase / glutamine---phenylpyruvate transaminase: kyat1, 127449633; kynurenine/2-aminoadipate aminotransferase: aadat.
3-Hydroxykynurenamine => 4,8-Dihydroxyquinoline. 3-Hydroxykynurenamine + Oxygen <=> 4,8-Dihydroxyquinoline + Ammonia + Hydrogen peroxide (R04907, EC 1.4.3.4). Catalysed by monoamine oxidase: si:ch211-127i16.2 (127433642), maoa (127446754), 127447684.
2-Oxoadipate => Glutaryl-CoA. 2-Oxoadipate + CoA + NAD+ <=> Glutaryl-CoA + CO2 + NADH + H+ (R01933, EC 1.2.1.-). Catalysed by dihydrolipoyl dehydrogenase: 127436342, 127437741; 2-oxoglutarate dehydrogenase E2 component (dihydrolipoamide succinyltransferase): 127410965, 127455380; 2-oxoadipate dehydrogenase E1 component: dhtkd1 (127436111).
Glutaryl-CoA => Crotonoyl-CoA. Glutaryl-CoA + Electron-transferring flavoprotein <=> Crotonoyl-CoA + Reduced electron-transferring flavoprotein + CO2 (R02488, EC 1.3.8.6). Catalysed by glutaryl-CoA dehydrogenase: gcdha (127446642), 127450250.
Crotonoyl-CoA => (S)-3-Hydroxybutanoyl-CoA. (S)-3-Hydroxybutanoyl-CoA <=> Crotonoyl-CoA + H2O (R03026, EC 4.2.1.17). Catalysed by enoyl-CoA hydratase: echs1 (127412081), 127414186; enoyl-CoA hydratase / 3-hydroxyacyl-CoA dehydrogenase / 3,2-trans-enoyl-CoA isomerase: ehhadh (127447182); enoyl-CoA hydratase / long-chain 3-hydroxyacyl-CoA dehydrogenase: hadhaa (127416366), 127455035.
(S)-3-Hydroxybutanoyl-CoA => Acetoacetyl-CoA. (S)-3-Hydroxybutanoyl-CoA + NAD+ <=> Acetoacetyl-CoA + NADH + H+ (R01975, EC 1.1.1.35). Catalysed by 3-hydroxyacyl-CoA dehydrogenase: hadh (127444097); enoyl-CoA hydratase / 3-hydroxyacyl-CoA dehydrogenase / 3,2-trans-enoyl-CoA isomerase: ehhadh.
Acetoacetyl-CoA => Acetyl-CoA. 2 Acetyl-CoA <=> CoA + Acetoacetyl-CoA (R00238, EC 2.3.1.9). Catalysed by acetyl-CoA C-acetyltransferase: acat2 (127415633), 127432429, 127433513.
5-Hydroxy-L-tryptophan => 5-Hydroxy-N-formylkynurenine. 5-Hydroxy-L-tryptophan + Oxygen <=> 5-Hydroxy-N-formylkynurenine (R02702, EC 1.13.11.52). Catalysed by indoleamine 2,3-dioxygenase: 127415469.
5-Hydroxy-N-formylkynurenine => 5-Hydroxykynurenine. 5-Hydroxy-N-formylkynurenine + H2O <=> 5-Hydroxykynurenine + Formate (R04911, EC 3.5.1.9). Catalysed by arylformamidase: afmid.
5-Hydroxykynurenine => 5-Hydroxykynurenamine. 5-Hydroxykynurenamine + CO2 <=> 5-Hydroxykynurenine (R04909, EC 4.1.1.28). Catalysed by aromatic-L-amino-acid/L-tryptophan decarboxylase: 127452567, ddc.
5-Hydroxykynurenamine => 4,6-Dihydroxyquinoline. 5-Hydroxykynurenamine + H2O + Oxygen <=> 4,6-Dihydroxyquinoline + Ammonia + Hydrogen peroxide + H2O (R04908, EC 1.4.3.4). Catalysed by monoamine oxidase: si:ch211-127i16.2, maoa, 127447684.
Serotonin => 5-Hydroxyindoleacetaldehyde. Serotonin + H2O + Oxygen <=> 5-Hydroxyindoleacetaldehyde + Ammonia + Hydrogen peroxide (R02908, EC 1.4.3.4). Catalysed by monoamine oxidase: si:ch211-127i16.2, maoa, 127447684.
5-Hydroxyindoleacetaldehyde => 5-Hydroxyindoleacetate. 5-Hydroxyindoleacetaldehyde + NAD+ + H2O <=> 5-Hydroxyindoleacetate + H+ + NADH (R04903, EC 1.2.1.3). Catalysed by aldehyde dehydrogenase (NAD+): aldh3a2a, 127429187, aldh3a1, 127431038, aldh2.2, 127449938, aldh16a1; aldehyde dehydrogenase family 9 member A1: 127414608, 127424099, 127441089, aldh9a1b; aldehyde dehydrogenase family 7 member A1: aldh7a1.
5-Hydroxyindoleacetate => 5-Methoxyindoleacetate. S-Adenosyl-L-methionine + 5-Hydroxyindoleacetate <=> S-Adenosyl-L-homocysteine + 5-Methoxyindoleacetate (R04905, EC 2.1.1.4). Catalysed by acetylserotonin O-methyltransferase: asmt2, 127448275.
5-Hydroxyindoleacetaldehyde => 5-Hydroxyindoleacetate. 5-Hydroxyindoleacetaldehyde + Oxygen + H2O <=> 5-Hydroxyindoleacetate + Hydrogen peroxide (R04904, EC 1.2.3.1). Catalysed by aldehyde oxidase: aox6 (127438000), 127438807.
Serotonin => Formyl-5-hydroxykynurenamine. Serotonin + Oxygen <=> Formyl-5-hydroxykynurenamine (R02909, EC 1.13.11.52). Catalysed by indoleamine 2,3-dioxygenase: 127415469.
Melatonin => Formyl-N-acetyl-5-methoxykynurenamine. Melatonin + Oxygen <=> Formyl-N-acetyl-5-methoxykynurenamine (R03628, EC 1.13.11.52). Catalysed by indoleamine 2,3-dioxygenase: 127415469.
Melatonin => 6-Hydroxymelatonin. Melatonin + [Reduced NADPH---hemoprotein reductase] + Oxygen <=> 6-Hydroxymelatonin + [Oxidized NADPH---hemoprotein reductase] + H2O (R03629, EC 1.14.14.1). Catalysed by cytochrome P450 family 1 subfamily B1: cyp1b1 (127411871), 127414411.
Tryptamine => Indole-3-acetaldehyde. Tryptamine + H2O + Oxygen <=> Indole-3-acetaldehyde + Ammonia + Hydrogen peroxide (R02173, EC 1.4.3.22, 1.4.3.4). Catalysed by monoamine oxidase: si:ch211-127i16.2, maoa, 127447684; diamine oxidase: 127431507, 127434807.

The pathway described above: Tryptophan metabolism - Myxocyprinus asiaticus (Chinese sucker)
KEGG pathway masi00380
Class: Metabolism > Amino acid metabolism

## Modules complete in this genome
Melatonin biosynthesis, animals, tryptophan => serotonin => melatonin (M00037)
Tryptophan metabolism, tryptophan => kynurenine => 2-aminomuconate (M00038)
